Organism: Mus musculus (translated from human by orthology)
Evidence: text mining, prediction, high-throughput screens or automatic expansion of pathway diagrams; not curated as such by hand

Text-mined or predicted regulation:
- Transcription factors without a cited paper, each regulates transcription of [this gene product]: Ctcf, E2f1, Ets1, Tfap2c [PAZAR, DoRothEA confidence D]; Gabpa [ENCODE-proximal]

Target: Adprm
Identifier: Q99KS6
Protein name: Manganese-dependent ADP-ribose/CDP-alcohol diphosphatase